Organism: Tulasnella calospora MUT 4182. Proteins placed by automatic annotation (unreviewed entries).

Member: succinate-semialdehyde dehydrogenase (NAD(+)) (EC 1.2.1.24); succinate-semialdehyde dehydrogenase [NAD(P)(+)] (EC 1.2.1.16); succinate-semialdehyde dehydrogenase (NADP(+)) (EC 1.2.1.79). Genes: M407DRAFT_5295 (A0A0C3MBF6)
  succinate semialdehyde + NAD(+) + H2O = succinate + NADH + 2 H(+) [RHEA:13217]
  succinate semialdehyde + NADP(+) + H2O = succinate + NADPH + 2 H(+) [RHEA:13213]

Pathway: 4-aminobutanoate degradation (amino-acid degradation) in Tulasnella calospora MUT 4182.
